UDP-N-acetyl-alpha-D-glucosamine biosynthesis in Mycolicibacterium vaccae ATCC 25954

Class: Nucleotide-sugar biosynthesis. Proteins placed by automatic annotation (unreviewed entries).

Sub-pathway: UDP-N-acetyl-alpha-D-glucosamine from N-acetyl-alpha-D-glucosamine 1-phosphate
Step 1 of 1: UDP-N-acetylglucosamine diphosphorylase (EC 2.7.7.23); glucosamine-1-phosphate N-acetyltransferase (EC 2.3.1.157). Genes: glmU (MVAC_03586, K0UY00)
  N-acetyl-alpha-D-glucosamine 1-phosphate + UTP + H(+) = UDP-N-acetyl-alpha-D-glucosamine + diphosphate [RHEA:13509]
  alpha-D-glucosamine 1-phosphate + acetyl-CoA = N-acetyl-alpha-D-glucosamine 1-phosphate + CoA + H(+) [RHEA:13725]
